One subsystem of ecModel_batch (Yeast-Species-GEMs, ec_Kluyveromyces_lactis_GEM), a genome-scale metabolic model of Kluyveromyces lactis: 891 reactions and 261 genes (part 4 of 6).

470. 1-acyl-sn-glycerol-3-phosphate acyltransferase (1-16:0, 2-18:1), lipid particle (No1)
   0.0037037 prot_Q6CPY5 [cytoplasm] + pmet_r_2340 [lipid particle] → CoA [lipid particle] + phosphatidate (1-16:0, 2-18:1) [lipid particle]
   Genes: SLC1

471. 1-acyl-sn-glycerol-3-phosphate acyltransferase (1-16:0, 2-18:1), lipid particle (No2)
   pmet_r_2340 [lipid particle] + 4.3862e-09 prot_Q6CXK3 [cytoplasm] → CoA [lipid particle] + phosphatidate (1-16:0, 2-18:1) [lipid particle]
   Genes: TGL4

472. glycerol-3-phosphate acyltransferase (16:1), lipid particle, EC 2.3.1.15, 2.3.1.42
   glycerol 3-phosphate + palmitoleoyl-CoA(4-) → CoA + 1-acyl-sn-glycerol 3-phosphate (16:1)  (lipid particle)
   Genes: GPT2

473. 1-acyl-sn-glycerol-3-phosphate acyltransferase (1-16:1, 2-18:1), lipid particle (arm)
   oleoyl-CoA + 1-acyl-sn-glycerol 3-phosphate (16:1) → pmet_r_2341  (lipid particle)
   Genes: SLC1 or TGL4 or TGL5

474. 1-acyl-sn-glycerol-3-phosphate acyltransferase (1-16:1, 2-18:1), lipid particle (No1)
   0.0037037 prot_Q6CPY5 [cytoplasm] + pmet_r_2341 [lipid particle] → CoA [lipid particle] + phosphatidate (1-16:1, 2-18:1) [lipid particle]
   Genes: SLC1

475. 1-acyl-sn-glycerol-3-phosphate acyltransferase (1-16:1, 2-18:1), lipid particle (No2)
   4.3862e-09 prot_Q6CXK3 [cytoplasm] + pmet_r_2341 [lipid particle] → CoA [lipid particle] + phosphatidate (1-16:1, 2-18:1) [lipid particle]
   Genes: TGL4

476. glycerol-3-phosphate acyltransferase (18:0), lipid particle, EC 2.3.1.15, 2.3.1.42
   glycerol 3-phosphate + stearoyl-CoA → CoA + 1-acyl-sn-glycerol 3-phosphate (18:0)  (lipid particle)
   Genes: GPT2

477. 1-acyl-sn-glycerol-3-phosphate acyltransferase (1-18:0, 2-18:1), lipid particle (arm)
   oleoyl-CoA + 1-acyl-sn-glycerol 3-phosphate (18:0) → pmet_r_2342  (lipid particle)
   Genes: SLC1 or TGL4 or TGL5

478. 1-acyl-sn-glycerol-3-phosphate acyltransferase (1-18:0, 2-18:1), lipid particle (No1)
   0.0037037 prot_Q6CPY5 [cytoplasm] + pmet_r_2342 [lipid particle] → CoA [lipid particle] + phosphatidate (1-18:0, 2-18:1) [lipid particle]
   Genes: SLC1

479. 1-acyl-sn-glycerol-3-phosphate acyltransferase (1-18:0, 2-18:1), lipid particle (No2)
   4.3862e-09 prot_Q6CXK3 [cytoplasm] + pmet_r_2342 [lipid particle] → CoA [lipid particle] + phosphatidate (1-18:0, 2-18:1) [lipid particle]
   Genes: TGL4

480. glycerol-3-phosphate acyltransferase (18:1), lipid particle, EC 2.3.1.15, 2.3.1.42
   glycerol 3-phosphate + oleoyl-CoA → CoA + 1-acyl-sn-glycerol 3-phosphate (18:1)  (lipid particle)
   Genes: GPT2

481. 1-acyl-sn-glycerol-3-phosphate acyltransferase (1-18:1, 2-18:1), lipid particle (arm)
   oleoyl-CoA + 1-acyl-sn-glycerol 3-phosphate (18:1) → pmet_r_2343  (lipid particle)
   Genes: SLC1 or TGL4 or TGL5

482. 1-acyl-sn-glycerol-3-phosphate acyltransferase (1-18:1, 2-18:1), lipid particle (No1)
   0.0037037 prot_Q6CPY5 [cytoplasm] + pmet_r_2343 [lipid particle] → CoA [lipid particle] + phosphatidate (1-18:1, 2-18:1) [lipid particle]
   Genes: SLC1

483. 1-acyl-sn-glycerol-3-phosphate acyltransferase (1-18:1, 2-18:1), lipid particle (No2)
   4.3862e-09 prot_Q6CXK3 [cytoplasm] + pmet_r_2343 [lipid particle] → CoA [lipid particle] + phosphatidate (1-18:1, 2-18:1) [lipid particle]
   Genes: TGL4

484. dihydroxyacetone phosphate acyltransferase (16:0), lipid particle, EC 2.3.1.15, 2.3.1.42
   dihydroxyacetone phosphate + palmitoyl-CoA → CoA + acylglycerone phosphate (16:0)  (lipid particle)
   Genes: GPT2

485. dihydroxyacetone phosphate acyltransferase (16:1), lipid particle, EC 2.3.1.15, 2.3.1.42
   dihydroxyacetone phosphate + palmitoleoyl-CoA(4-) → CoA + acylglycerone phosphate (16:1)  (lipid particle)
   Genes: GPT2

486. dihydroxyacetone phosphate acyltransferase (18:0), lipid particle, EC 2.3.1.15, 2.3.1.42
   dihydroxyacetone phosphate + stearoyl-CoA → CoA + acylglycerone phosphate (18:0)  (lipid particle)
   Genes: GPT2

487. dihydroxyacetone phosphate acyltransferase (18:1), lipid particle, EC 2.3.1.15, 2.3.1.42
   dihydroxyacetone phosphate + oleoyl-CoA → CoA + acylglycerone phosphate (18:1)  (lipid particle)
   Genes: GPT2

488. DGPP phosphatase (1-16:0, 2-16:1), vacuolar membrane, EC 3.1.3.4, 3.1.3.81
   H2O + 1,2-diacylglycerol 3-diphosphate (1-16:0, 2-16:1) → phosphatidate (1-16:0, 2-16:1) + phosphate + H+  (vacuolar membrane)
   Genes: DPP1

489. PA phosphatase (1-16:0, 2-16:1), vacuolar membrane, EC 3.1.3.4, 3.1.3.81
   phosphatidate (1-16:0, 2-16:1) + H2O → phosphate + diglyceride (1-16:0, 2-16:1)  (vacuolar membrane)
   Genes: DPP1

490. DGPP phosphatase (1-16:1, 2-16:1), vacuolar membrane, EC 3.1.3.4, 3.1.3.81
   H2O + 1,2-diacylglycerol 3-diphosphate (1-16:1, 2-16:1) → phosphate + phosphatidate (1-16:1, 2-16:1) + H+  (vacuolar membrane)
   Genes: DPP1

491. PA phosphatase (1-16:1, 2-16:1), vacuolar membrane, EC 3.1.3.4, 3.1.3.81
   H2O + phosphatidate (1-16:1, 2-16:1) → phosphate + diglyceride (1-16:1, 2-16:1)  (vacuolar membrane)
   Genes: DPP1

492. DGPP phosphatase (1-18:0, 2-16:1), vacuolar membrane, EC 3.1.3.4, 3.1.3.81
   H2O + 1,2-diacylglycerol 3-diphosphate (1-18:0, 2-16:1) → phosphate + phosphatidate (1-18:0, 2-16:1) + H+  (vacuolar membrane)
   Genes: DPP1

493. PA phosphatase (1-18:0, 2-16:1), vacuolar membrane, EC 3.1.3.4, 3.1.3.81
   H2O + phosphatidate (1-18:0, 2-16:1) → phosphate + diglyceride (1-18:0, 2-16:1)  (vacuolar membrane)
   Genes: DPP1

494. DGPP phosphatase (1-18:1, 2-16:1), vacuolar membrane, EC 3.1.3.4, 3.1.3.81
   H2O + 1,2-diacylglycerol 3-diphosphate (1-18:1, 2-16:1) → phosphate + phosphatidate (1-18:1, 2-16:1) + H+  (vacuolar membrane)
   Genes: DPP1

495. PA phosphatase (1-18:1, 2-16:1), vacuolar membrane, EC 3.1.3.4, 3.1.3.81
   H2O + phosphatidate (1-18:1, 2-16:1) → phosphate + diglyceride (1-18:1, 2-16:1)  (vacuolar membrane)
   Genes: DPP1

496. DGPP phosphatase (1-16:0, 2-18:1), vacuolar membrane, EC 3.1.3.4, 3.1.3.81
   H2O + 1,2-diacylglycerol 3-diphosphate (1-16:0, 2-18:1) → phosphate + phosphatidate (1-16:0, 2-18:1) + H+  (vacuolar membrane)
   Genes: DPP1

497. PA phosphatase (1-16:0, 2-18:1), vacuolar membrane, EC 3.1.3.4, 3.1.3.81
   H2O + phosphatidate (1-16:0, 2-18:1) → phosphate + diglyceride (1-16:0, 2-18:1)  (vacuolar membrane)
   Genes: DPP1

498. DGPP phosphatase (1-16:1, 2-18:1), vacuolar membrane, EC 3.1.3.4, 3.1.3.81
   H2O + 1,2-diacylglycerol 3-diphosphate (1-16:1, 2-18:1) → phosphate + phosphatidate (1-16:1, 2-18:1) + H+  (vacuolar membrane)
   Genes: DPP1

499. PA phosphatase (1-16:1, 2-18:1), vacuolar membrane, EC 3.1.3.4, 3.1.3.81
   H2O + phosphatidate (1-16:1, 2-18:1) → phosphate + diglyceride (1-16:1, 2-18:1)  (vacuolar membrane)
   Genes: DPP1

500. DGPP phosphatase (1-18:0, 2-18:1), vacuolar membrane, EC 3.1.3.4, 3.1.3.81
   H2O + 1,2-diacylglycerol 3-diphosphate (1-18:0, 2-18:1) → phosphate + phosphatidate (1-18:0, 2-18:1) + H+  (vacuolar membrane)
   Genes: DPP1

501. PA phosphatase (1-18:0, 2-18:1), vacuolar membrane, EC 3.1.3.4, 3.1.3.81
   H2O + phosphatidate (1-18:0, 2-18:1) → phosphate + diglyceride (1-18:0, 2-18:1)  (vacuolar membrane)
   Genes: DPP1

502. DGPP phosphatase (1-18:1, 2-18:1), vacuolar membrane, EC 3.1.3.4, 3.1.3.81
   H2O + 1,2-diacylglycerol 3-diphosphate (1-18:1, 2-18:1) → phosphate + phosphatidate (1-18:1, 2-18:1) + H+  (vacuolar membrane)
   Genes: DPP1

503. PA phosphatase (1-18:1, 2-18:1), vacuolar membrane, EC 3.1.3.4, 3.1.3.81
   H2O + phosphatidate (1-18:1, 2-18:1) → phosphate + diglyceride (1-18:1, 2-18:1)  (vacuolar membrane)
   Genes: DPP1

504. lysoPA phosphatase (16:0), vacuolar membrane, EC 3.1.3.4, 3.1.3.81
   H2O + 1-acyl-sn-glycerol 3-phosphate (16:0) → phosphate + 1-monoglyceride (16:0)  (vacuolar membrane)
   Genes: DPP1

505. lysoPA phosphatase (16:1), vacuolar membrane, EC 3.1.3.4, 3.1.3.81
   H2O + 1-acyl-sn-glycerol 3-phosphate (16:1) → phosphate + 1-monoglyceride (16:1)  (vacuolar membrane)
   Genes: DPP1

506. lysoPA phosphatase (18:0), vacuolar membrane, EC 3.1.3.4, 3.1.3.81
   H2O + 1-acyl-sn-glycerol 3-phosphate (18:0) → phosphate + 1-monoglyceride (18:0)  (vacuolar membrane)
   Genes: DPP1

507. lysoPA phosphatase (18:1), vacuolar membrane, EC 3.1.3.4, 3.1.3.81
   H2O + 1-acyl-sn-glycerol 3-phosphate (18:1) → phosphate + 1-monoglyceride (18:1)  (vacuolar membrane)
   Genes: DPP1

508. 2-deoxy-D-arabino-heptulosonate 7-phosphate synthetase (No1)
   D-erythrose 4-phosphate [mitochondrion] + H2O [mitochondrion] + phosphoenolpyruvate [mitochondrion] + 2.2769e-06 prot_Q6CJG9 [cytoplasm] → 7-phospho-2-dehydro-3-deoxy-D-arabino-heptonic acid [mitochondrion] + phosphate [mitochondrion]
   Genes: ARO3

509. 2-hexaprenyl-6-methoxyphenol monooxygenase (No1)
   2-hexaprenyl-6-methoxyphenol [mitochondrion] + oxygen [mitochondrion] + 1.4029e-05 prot_Q6CPT2 [cytoplasm] + 1.4029e-05 prot_Q6CQ92 [cytoplasm] + 1.4029e-05 prot_Q6CR28 [cytoplasm] + 1.4029e-05 prot_Q6CSE3 [cytoplasm] + 1.4029e-05 prot_Q6CUN1 [cytoplasm] + 1.4029e-05 prot_Q6CUR9 [cytoplasm] + 1.4029e-05 prot_Q6CWY5 [cytoplasm] → 2-hexaprenyl-6-methoxy-1,4-benzoquinone [mitochondrion] + H2O [mitochondrion]
   Genes: COQ4 and COQ8 and COQ6 and COQ9 and COQ5 and COQ3 and CAT5

510. 2-hexaprenyl-6-methoxy-1,4-benzoquinone methyltransferase (No1)
   2-hexaprenyl-6-methoxy-1,4-benzoquinone [mitochondrion] + S-adenosyl-L-methionine [mitochondrion] + 3.9683e-05 prot_Q6CPT2 [cytoplasm] + 3.9683e-05 prot_Q6CQ92 [cytoplasm] + 3.9683e-05 prot_Q6CR28 [cytoplasm] + 3.9683e-05 prot_Q6CSE3 [cytoplasm] + 3.9683e-05 prot_Q6CUN1 [cytoplasm] + 3.9683e-05 prot_Q6CUR9 [cytoplasm] + 3.9683e-05 prot_Q6CWY5 [cytoplasm] → 2-hexaprenyl-6-methoxy-3-methyl-1,4-benzoquinone [mitochondrion] + H+ [mitochondrion] + S-adenosyl-L-homocysteine [mitochondrion]
   Genes: COQ4 and COQ8 and COQ6 and COQ9 and COQ5 and COQ3 and CAT5

511. quinone oxidoreductase (No1)
   2-hexaprenyl-6-methoxy-3-methyl-1,4-benzoquinone [mitochondrion] + H+ [mitochondrion] + NADH [mitochondrion] + oxygen [mitochondrion] + 0.00020425 prot_Q6CPT2 [cytoplasm] + 0.00020425 prot_Q6CQ92 [cytoplasm] + 0.00020425 prot_Q6CR28 [cytoplasm] + 0.00020425 prot_Q6CSE3 [cytoplasm] + 0.00020425 prot_Q6CUN1 [cytoplasm] + 0.00020425 prot_Q6CUR9 [cytoplasm] + 0.00020425 prot_Q6CWY5 [cytoplasm] → 2-hexaprenyl-5-hydroxy-6-methoxy-3-methyl-1,4-benzoquinone [mitochondrion] + H2O [mitochondrion] + NAD [mitochondrion]
   Genes: COQ4 and COQ8 and COQ6 and COQ9 and COQ5 and COQ3 and CAT5

512. hexaprenyldihydroxybenzoate methyltransferase (No1)
   2-hexaprenyl-5-hydroxy-6-methoxy-3-methyl-1,4-benzoquinone [mitochondrion] + H+ [mitochondrion] + S-adenosyl-L-methionine [mitochondrion] + 3.9683e-05 prot_Q6CPT2 [cytoplasm] + 3.9683e-05 prot_Q6CQ92 [cytoplasm] + 3.9683e-05 prot_Q6CR28 [cytoplasm] + 3.9683e-05 prot_Q6CSE3 [cytoplasm] + 3.9683e-05 prot_Q6CUN1 [cytoplasm] + 3.9683e-05 prot_Q6CUR9 [cytoplasm] + 3.9683e-05 prot_Q6CWY5 [cytoplasm] → S-adenosyl-L-homocysteine [mitochondrion] + ubiquinol-6 [mitochondrion]
   Genes: COQ4 and COQ8 and COQ6 and COQ9 and COQ5 and COQ3 and CAT5

513. 2-oxo-4-methyl-3-carboxypentanoate decarboxylation (No1)
   (2S)-2-isopropyl-3-oxosuccinate [mitochondrion] + H+ [mitochondrion] + 2.2474e-07 prot_Q6CX88 [cytoplasm] → 4-methyl-2-oxopentanoate [mitochondrion] + CO2 [mitochondrion]
   Genes: BAT1

514. acyl-CoA oxidase (hexacosanoyl-CoA) (No1)
   hexacosanoyl-CoA [peroxisome] + oxygen [peroxisome] + 3.2337e-05 prot_Q6CKK7 [cytoplasm] → hydrogen peroxide [peroxisome] + trans-hexacos-2-enoyl-CoA [peroxisome]
   Genes: POX1

515. adenylate kinase (arm)
   AMP + ATP → pmet_r_0148  (cytoplasm)
   Genes: FAP7 or ADK1

516. adenylate kinase (No1)
   pmet_r_0148 + 5.5556e-06 prot_Q6CR25 → 2 ADP  (cytoplasm)
   Genes: FAP7

517. adenylate kinase (No2)
   pmet_r_0148 + 5.5556e-06 prot_Q6CK57 → 2 ADP  (cytoplasm)
   Genes: ADK1

518. mitochondrial alcohol dehydrogenase (arm)
   acetaldehyde + H+ + NADH → pmet_r_0165  (mitochondrion)
   Genes: ADH4 or ADH3

519. mitochondrial alcohol dehydrogenase (No1)
   pmet_r_0165 [mitochondrion] + 9.8155e-07 prot_Q6CSM4 [cytoplasm] → ethanol [mitochondrion] + NAD [mitochondrion]
   Genes: ADH4

520. mitochondrial alcohol dehydrogenase (No2)
   pmet_r_0165 [mitochondrion] + 9.8155e-07 prot_P49383 [cytoplasm] → ethanol [mitochondrion] + NAD [mitochondrion]
   Genes: ADH3

521. aldehyde dehydrogenase (2-methylbutanol, NAD) (arm)
   2-methylbutanal + H+ + NADH → pmet_r_0167  (mitochondrion)
   Genes: ADH4 or ADH3

522. aldehyde dehydrogenase (2-methylbutanol, NAD) (No1)
   3.1281e-05 prot_Q6CSM4 [cytoplasm] + pmet_r_0167 [mitochondrion] → 2-methylbutanol [mitochondrion] + NAD [mitochondrion]
   Genes: ADH4

523. aldehyde dehydrogenase (2-methylbutanol, NAD) (No2)
   3.1281e-05 prot_P49383 [cytoplasm] + pmet_r_0167 [mitochondrion] → 2-methylbutanol [mitochondrion] + NAD [mitochondrion]
   Genes: ADH3

524. aldehyde dehydrogenase (2-phenylethanol, NAD) (No1)
   H+ + NADH + phenylacetaldehyde + 8.0515e-06 prot_Q6CR27 → 2-phenylethanol + NAD  (cytoplasm)
   Genes: SFA1

525. aldehyde dehydrogenase (2-phenylethanol, NAD) (arm)
   H+ + NADH + phenylacetaldehyde → pmet_r_0170  (mitochondrion)
   Genes: ADH4 or ADH3

526. aldehyde dehydrogenase (2-phenylethanol, NAD) (No1)
   3.1281e-05 prot_Q6CSM4 [cytoplasm] + pmet_r_0170 [mitochondrion] → 2-phenylethanol [mitochondrion] + NAD [mitochondrion]
   Genes: ADH4

527. aldehyde dehydrogenase (2-phenylethanol, NAD) (No2)
   3.1281e-05 prot_P49383 [cytoplasm] + pmet_r_0170 [mitochondrion] → 2-phenylethanol [mitochondrion] + NAD [mitochondrion]
   Genes: ADH3

528. aldehyde dehydrogenase (isoamyl alcohol, NAD) (arm)
   3-methylbutanal + H+ + NADH → pmet_r_0180  (mitochondrion)
   Genes: ADH4 or ADH3

529. aldehyde dehydrogenase (isoamyl alcohol, NAD) (No1)
   3.1281e-05 prot_Q6CSM4 [cytoplasm] + pmet_r_0180 [mitochondrion] → isoamylol [mitochondrion] + NAD [mitochondrion]
   Genes: ADH4

530. aldehyde dehydrogenase (isoamyl alcohol, NAD) (No2)
   3.1281e-05 prot_P49383 [cytoplasm] + pmet_r_0180 [mitochondrion] → isoamylol [mitochondrion] + NAD [mitochondrion]
   Genes: ADH3

531. aldehyde dehydrogenase (isobutyl alcohol, NAD) (arm)
   H+ + isobutyraldehyde + NADH → pmet_r_0183  (mitochondrion)
   Genes: ADH4 or ADH3

532. aldehyde dehydrogenase (isobutyl alcohol, NAD) (No1)
   3.1281e-05 prot_Q6CSM4 [cytoplasm] + pmet_r_0183 [mitochondrion] → isobutanol [mitochondrion] + NAD [mitochondrion]
   Genes: ADH4

533. aldehyde dehydrogenase (isobutyl alcohol, NAD) (No2)
   3.1281e-05 prot_P49383 [cytoplasm] + pmet_r_0183 [mitochondrion] → isobutanol [mitochondrion] + NAD [mitochondrion]
   Genes: ADH3

534. aldehyde dehydrogenase (tryptophol, NAD) (arm)
   H+ + indol-3-ylacetaldehyde + NADH → pmet_r_0187  (mitochondrion)
   Genes: ADH4 or ADH3

535. aldehyde dehydrogenase (tryptophol, NAD) (No1)
   3.1281e-05 prot_Q6CSM4 [cytoplasm] + pmet_r_0187 [mitochondrion] → NAD [mitochondrion] + tryptophol [mitochondrion]
   Genes: ADH4

536. aldehyde dehydrogenase (tryptophol, NAD) (No2)
   3.1281e-05 prot_P49383 [cytoplasm] + pmet_r_0187 [mitochondrion] → NAD [mitochondrion] + tryptophol [mitochondrion]
   Genes: ADH3

537. catalase (No1)
   2 hydrogen peroxide + 3.268e-10 prot_Q6CQS8 → 2 H2O + oxygen  (cytoplasm)
   Genes: CTT1

538. catalase (No1)
   2 hydrogen peroxide [peroxisome] + 3.268e-10 prot_Q6CR58 [cytoplasm] → 2 H2O [peroxisome] + oxygen [peroxisome]
   Genes: CTA1

539. cysteine synthase (No1)
   hydrogen sulfide + O-acetyl-L-serine + 1.1973e-06 prot_Q92441 → acetate + H+ + L-cysteine  (cytoplasm)
   Genes: MET17

540. cystathionine gamma-synthase, EC 2.5.1.48
   L-cysteine + O-acetyl-L-homoserine → acetate + H+ + L-cystathionine  (cytoplasm)
   Genes: STR2

541. cystathionine b-lyase, EC 4.4.1.8
   H2O + L-cystathionine → ammonium + L-homocysteine + pyruvate  (cytoplasm)
   Genes: STR3

542. 5-methyltetrahydropteroyltriglutamate-homocysteine S-methyltransferase, EC 2.1.1.14
   5-methyltetrahydropteroyltri-L-glutamic acid + L-homocysteine → L-methionine + tetrahydropteroyltri-L-glutamic acid  (cytoplasm)
   Genes: MET6

543. methionine adenosyltransferase (No1)
   ATP + H2O + L-methionine + 7.21501e-10 prot_Q6CUW4 → diphosphate + phosphate + S-adenosyl-L-methionine  (cytoplasm)
   Genes: KLLA0_C01782g

544. homocysteine S-methyltransferase, EC 2.1.1.10
   L-homocysteine + S-adenosyl-L-methionine → H+ + L-methionine + S-adenosyl-L-homocysteine  (cytoplasm)
   Genes: MHT1 or SAM4

545. uroporphyrinogen methyltransferase, EC 2.1.1.107
   2 S-adenosyl-L-methionine + uroporphyrinogen III → H+ + precorrin-2 + 2 S-adenosyl-L-homocysteine  (cytoplasm)
   Genes: MET1

546. sirohydrochlorin dehydrogenase, EC 1.3.1.76, 4.99.1.4
   NAD + precorrin-2 → H+ + NADH + sirohydrochlorin  (cytoplasm)
   Genes: MET8

547. sirohydrochlorin ferrochetalase, EC 1.3.1.76, 4.99.1.4
   iron(2+) + sirohydrochlorin → 3 H+ + siroheme  (cytoplasm)
   Genes: MET8

548. S-adenosyl-methionine delta-24-sterol-c-methyltransferase (No1)
   S-adenosyl-L-methionine + zymosterol + 0.025253 prot_Q6CYB3 → fecosterol + H+ + S-adenosyl-L-homocysteine  (cytoplasm)
   Genes: ERG6

549. methionine synthase, EC 2.1.1.14
   5-methyltetrahydrofolate + L-homocysteine → H+ + L-methionine + THF  (cytoplasm)
   Genes: MET6

550. formaldehyde dehydrogenase (No1)
   formaldehyde + glutathione + NAD + 0.0010404 prot_Q6CR27 → H+ + NADH + S-formylglutathione  (cytoplasm)
   Genes: SFA1

551. glycogen phosphorylase (No1)
   glycogen + phosphate + 5.5006e-06 prot_Q6CKK1 → D-glucose 1-phosphate  (cytoplasm)
   Genes: GPH1

552. hexokinase (D-fructose:ATP) (No1)
   ATP + D-fructose + 4.4587e-06 prot_P33284 → ADP + D-fructose 6-phosphate + H+  (cytoplasm)
   Genes: HXK2

553. hexokinase (D-mannose:ATP) (No1)
   ATP + D-mannose + 4.4587e-06 prot_P33284 → ADP + D-mannose 6-phosphate + H+  (cytoplasm)
   Genes: HXK2

554. L-hydroxyproline reductase (NADP) (No1)
   1-pyrroline-3-hydroxy-5-carboxylic acid + 2 H+ + NADPH + 4.0026e-07 prot_Q6CR99 → L-proline + NADP(+)  (cytoplasm)
   Genes: PRO3

555. L-threonine deaminase (No1)
   L-threonine [mitochondrion] + 9.6787e-07 prot_Q6CMJ3 [cytoplasm] → 2-oxobutanoate [mitochondrion] + ammonium [mitochondrion]
   Genes: ILV1

556. lanosterol synthase (No1)
   (S)-2,3-epoxysqualene + 7.6947e-07 prot_Q6CVQ7 → lanosterol  (cytoplasm)
   Genes: ERG7

557. cytochrome P450 lanosterol 14-alpha-demethylase (NADP) (No1)
   2 H+ + lanosterol + 3 NADPH + 3 oxygen + 8.1699e-05 prot_Q6CPN0 + 8.1699e-05 prot_Q6CRI8 → 4,4-dimethyl-5alpha-cholesta-8,14,24-trien-3beta-ol + formate + 4 H2O + 3 NADP(+)  (cytoplasm)
   Genes: ERG11 and NCP1

558. C-14 sterol reductase, EC 1.3.1.70
   4,4-dimethyl-5alpha-cholesta-8,14,24-trien-3beta-ol + H+ + NADPH → 14-demethyllanosterol + NADP(+)  (cytoplasm)
   Genes: ERG24

559. nucleoside diphosphate kinase (No1)
   ATP + dADP + 1.0522e-06 prot_Q6CS60 → ADP + dATP  (cytoplasm)
   Genes: YNK1

560. nucleoside diphosphate kinase (No1)
   ATP + dCDP + 1.0522e-06 prot_Q6CS60 → ADP + dCTP  (cytoplasm)
   Genes: YNK1

561. nucleoside diphosphate kinase (No1)
   ATP + dGDP + 1.0522e-06 prot_Q6CS60 → ADP + dGTP  (cytoplasm)
   Genes: YNK1

562. nucleoside diphosphate kinase (No1)
   ATP + dTDP + 2.0886e-05 prot_Q6CS60 → ADP + dTTP  (cytoplasm)
   Genes: YNK1

563. nucleoside diphosphate kinase (No1)
   ATP + GDP + 1.0522e-06 prot_Q6CS60 → ADP + GTP  (cytoplasm)
   Genes: YNK1

564. nucleoside diphosphate kinase (No1)
   ATP + IDP + 1.0522e-06 prot_Q6CS60 → ADP + ITP  (cytoplasm)
   Genes: YNK1

565. nucleoside-diphosphate kinase (ATP:UDP) (No1)
   ATP + UDP + 1.0522e-06 prot_Q6CS60 → ADP + UTP  (cytoplasm)
   Genes: YNK1

566. O-acetylhomoserine (thiol)-lyase (No1)
   methanethiol + O-acetyl-L-homoserine + 1.2801e-07 prot_Q92441 → acetate + H+ + L-methionine  (cytoplasm)
   Genes: MET17

567. O-acetylhomoserine (thiol)-lyase (No1)
   hydrogen sulfide + O-acetyl-L-homoserine + 2.3148e-05 prot_Q92441 → acetate + H+ + L-homocysteine  (cytoplasm)
   Genes: MET17

568. porphobilinogen synthase (No1)
   2 5-aminolevulinate + 1.7253e-05 prot_Q6CKN7 → H+ + 2 H2O + porphobilinogen  (cytoplasm)
   Genes: HEM2

569. hydroxymethylbilane synthase (No1)
   H2O + 4 porphobilinogen + 0.0044444 prot_Q6CT60 → 4 ammonium + preuroporphyrinogen  (cytoplasm)
   Genes: HEM3

570. uroporphyrinogen-III synthase, EC 4.2.1.75
   preuroporphyrinogen → H2O + uroporphyrinogen III  (cytoplasm)
   Genes: HEM4

571. uroporphyrinogen decarboxylase (uroporphyrinogen III) (No1)
   4 H+ + uroporphyrinogen III + 0.00087627 prot_Q6CKC5 → 4 CO2 + coproporphyrinogen III  (cytoplasm)
   Genes: HEM12

572. coproporphyrinogen oxidase (O2 required), EC 1.3.3.3
   coproporphyrinogen III + 2 H+ + oxygen → 2 CO2 + 2 H2O + protoporphyrinogen  (cytoplasm)
   Genes: HEM13

573. proline oxidase (NAD) (No1)
   FAD [mitochondrion] + L-proline [mitochondrion] + 8.2919e-06 prot_Q6CQH9 [cytoplasm] → 1-pyrroline-5-carboxylate [mitochondrion] + FADH2 [mitochondrion]
   Genes: PUT1

574. protoporphyrinogen oxidase (No1)
   3 oxygen [mitochondrion] + 2 protoporphyrinogen [mitochondrion] + 4.6296e-05 prot_Q6CVJ2 [cytoplasm] → 6 H2O [mitochondrion] + 2 protoporphyrin [mitochondrion]
   Genes: HEM14

575. ferrochelatase (No1)
   iron(2+) [mitochondrion] + protoporphyrin [mitochondrion] + 0.00092593 prot_Q6CJA5 [cytoplasm] → ferroheme b [mitochondrion] + 2 H+ [mitochondrion]
   Genes: HEM15

576. Heme O synthase (No1)
   farnesyl diphosphate [mitochondrion] + ferroheme b [mitochondrion] + H2O [mitochondrion] + 8.4175e-05 prot_Q6CTW6 [cytoplasm] → diphosphate [mitochondrion] + heme o [mitochondrion]
   Genes: COX10

577. purine-nucleoside phosphorylase (No1)
   nicotinamide ribose + phosphate + 4.9603e-06 prot_Q6CJV5 + 4.9603e-06 prot_Q6CSZ6 + 4.9603e-06 prot_Q6CU92 → alpha-D-ribose 1-phosphate(2-) + H+ + nicotinamide  (cytoplasm)
   Genes: URH1 and MEU1 and PNP1

578. pyrroline-5-carboxylate reductase (No1)
   1-pyrroline-5-carboxylate + 2 H+ + NADPH + 4.0026e-07 prot_Q6CR99 → L-proline + NADP(+)  (cytoplasm)
   Genes: PRO3

579. S-adenosyl-L-methionine:3-hexaprenyl-4,5-dihydroxylate O-methyltransferase (No1)
   3-hexaprenyl-4,5-dihydroxybenzoic acid [mitochondrion] + S-adenosyl-L-methionine [mitochondrion] + 3.9683e-05 prot_Q6CPT2 [cytoplasm] + 3.9683e-05 prot_Q6CQ92 [cytoplasm] + 3.9683e-05 prot_Q6CR28 [cytoplasm] + 3.9683e-05 prot_Q6CSE3 [cytoplasm] + 3.9683e-05 prot_Q6CUN1 [cytoplasm] + 3.9683e-05 prot_Q6CUR9 [cytoplasm] + 3.9683e-05 prot_Q6CWY5 [cytoplasm] → 3-hexaprenyl-4-hydroxy-5-methoxybenzoic acid [mitochondrion] + H+ [mitochondrion] + S-adenosyl-L-homocysteine [mitochondrion]
   Genes: COQ4 and COQ8 and COQ6 and COQ9 and COQ5 and COQ3 and CAT5

580. tetrahydrofolate aminomethyltransferase (No1)
   5,10-methenyl-THF [mitochondrion] + H2O [mitochondrion] + 3.0899e-07 prot_Q6CR09 [cytoplasm] + 3.0899e-07 prot_Q6CR80 [cytoplasm] + 3.0899e-07 prot_Q6CW56 [cytoplasm] + 3.0899e-07 prot_Q6CY31 [cytoplasm] → 5-formyltetrahydrofolic acid [mitochondrion] + H+ [mitochondrion]
   Genes: GCV3 and GCV1 and LPD1 and GCV2

581. acyl-CoA oxidase (palmitoleoyl-CoA) (No1)
   oxygen [peroxisome] + palmitoleoyl-CoA(4-) [peroxisome] + 3.2337e-05 prot_Q6CKK7 [cytoplasm] → hydrogen peroxide [peroxisome] + trans-2,cis-9-hexadecadienoyl-CoA [peroxisome]
   Genes: POX1

582. acyl-CoA oxidase (oleoyl-CoA) (No1)
   oleoyl-CoA [peroxisome] + oxygen [peroxisome] + 3.2337e-05 prot_Q6CKK7 [cytoplasm] → hydrogen peroxide [peroxisome] + trans-2,cis-9-octadecadienoyl-CoA [peroxisome]
   Genes: POX1

583. PS decarboxylase (1-16:0, 2-16:1), mitochondrial membrane (No1)
   H+ [mitochondrial membrane] + phosphatidyl-L-serine (1-16:0, 2-16:1) [mitochondrial membrane] + 0.0052083 prot_Q6CRL5 [cytoplasm] → CO2 [mitochondrial membrane] + phosphatidylethanolamine (1-16:0, 2-16:1) [mitochondrial membrane]
   Genes: PSD1

584. PS decarboxylase (1-16:1, 2-16:1), mitochondrial membrane (No1)
   H+ [mitochondrial membrane] + phosphatidyl-L-serine (1-16:1, 2-16:1) [mitochondrial membrane] + 0.0052083 prot_Q6CRL5 [cytoplasm] → CO2 [mitochondrial membrane] + phosphatidylethanolamine (1-16:1, 2-16:1) [mitochondrial membrane]
   Genes: PSD1

585. PS decarboxylase (1-18:0, 2-16:1), mitochondrial membrane (No1)
   H+ [mitochondrial membrane] + phosphatidyl-L-serine (1-18:0, 2-16:1) [mitochondrial membrane] + 0.0052083 prot_Q6CRL5 [cytoplasm] → CO2 [mitochondrial membrane] + phosphatidylethanolamine (1-18:0, 2-16:1) [mitochondrial membrane]
   Genes: PSD1

586. PS decarboxylase (1-18:1, 2-16:1), mitochondrial membrane (No1)
   H+ [mitochondrial membrane] + phosphatidyl-L-serine (1-18:1, 2-16:1) [mitochondrial membrane] + 0.0052083 prot_Q6CRL5 [cytoplasm] → CO2 [mitochondrial membrane] + phosphatidylethanolamine (1-18:1, 2-16:1) [mitochondrial membrane]
   Genes: PSD1

587. PS decarboxylase (1-16:0, 2-18:1), mitochondrial membrane (No1)
   H+ [mitochondrial membrane] + phosphatidyl-L-serine (1-16:0, 2-18:1) [mitochondrial membrane] + 0.0052083 prot_Q6CRL5 [cytoplasm] → CO2 [mitochondrial membrane] + phosphatidylethanolamine (1-16:0, 2-18:1) [mitochondrial membrane]
   Genes: PSD1

588. PS decarboxylase (1-16:1, 2-18:1), mitochondrial membrane (No1)
   H+ [mitochondrial membrane] + phosphatidyl-L-serine (1-16:1, 2-18:1) [mitochondrial membrane] + 0.0052083 prot_Q6CRL5 [cytoplasm] → CO2 [mitochondrial membrane] + phosphatidylethanolamine (1-16:1, 2-18:1) [mitochondrial membrane]
   Genes: PSD1

589. PS decarboxylase (1-18:0, 2-18:1), mitochondrial membrane (No1)
   H+ [mitochondrial membrane] + phosphatidyl-L-serine (1-18:0, 2-18:1) [mitochondrial membrane] + 0.0052083 prot_Q6CRL5 [cytoplasm] → CO2 [mitochondrial membrane] + phosphatidylethanolamine (1-18:0, 2-18:1) [mitochondrial membrane]
   Genes: PSD1

590. PS decarboxylase (1-18:1, 2-18:1), mitochondrial membrane (No1)
   H+ [mitochondrial membrane] + phosphatidyl-L-serine (1-18:1, 2-18:1) [mitochondrial membrane] + 0.0052083 prot_Q6CRL5 [cytoplasm] → CO2 [mitochondrial membrane] + phosphatidylethanolamine (1-18:1, 2-18:1) [mitochondrial membrane]
   Genes: PSD1

591. PS decarboxylase (1-16:0, 2-16:1), Golgi membrane (No1)
   phosphatidyl-L-serine (1-16:0, 2-16:1) [Golgi membrane] + H+ [Golgi membrane] + 0.0052083 prot_Q6CJY8 [cytoplasm] → CO2 [Golgi membrane] + phosphatidylethanolamine (1-16:0, 2-16:1) [Golgi membrane]
   Genes: PSD2

592. PS decarboxylase (1-16:1, 2-16:1), Golgi membrane (No1)
   H+ [Golgi membrane] + phosphatidyl-L-serine (1-16:1, 2-16:1) [Golgi membrane] + 0.0052083 prot_Q6CJY8 [cytoplasm] → CO2 [Golgi membrane] + phosphatidylethanolamine (1-16:1, 2-16:1) [Golgi membrane]
   Genes: PSD2

593. PS decarboxylase (1-18:0, 2-16:1), Golgi membrane (No1)
   H+ [Golgi membrane] + phosphatidyl-L-serine (1-18:0, 2-16:1) [Golgi membrane] + 0.0052083 prot_Q6CJY8 [cytoplasm] → CO2 [Golgi membrane] + phosphatidylethanolamine (1-18:0, 2-16:1) [Golgi membrane]
   Genes: PSD2

594. PS decarboxylase (1-18:1, 2-16:1), Golgi membrane (No1)
   H+ [Golgi membrane] + phosphatidyl-L-serine (1-18:1, 2-16:1) [Golgi membrane] + 0.0052083 prot_Q6CJY8 [cytoplasm] → CO2 [Golgi membrane] + phosphatidylethanolamine (1-18:1, 2-16:1) [Golgi membrane]
   Genes: PSD2

595. PS decarboxylase (1-16:0, 2-18:1), Golgi membrane (No1)
   H+ [Golgi membrane] + phosphatidyl-L-serine (1-16:0, 2-18:1) [Golgi membrane] + 0.0052083 prot_Q6CJY8 [cytoplasm] → CO2 [Golgi membrane] + phosphatidylethanolamine (1-16:0, 2-18:1) [Golgi membrane]
   Genes: PSD2

596. PS decarboxylase (1-16:1, 2-18:1), Golgi membrane (No1)
   H+ [Golgi membrane] + phosphatidyl-L-serine (1-16:1, 2-18:1) [Golgi membrane] + 0.0052083 prot_Q6CJY8 [cytoplasm] → CO2 [Golgi membrane] + phosphatidylethanolamine (1-16:1, 2-18:1) [Golgi membrane]
   Genes: PSD2

597. PS decarboxylase (1-18:0, 2-18:1), Golgi membrane (No1)
   H+ [Golgi membrane] + phosphatidyl-L-serine (1-18:0, 2-18:1) [Golgi membrane] + 0.0052083 prot_Q6CJY8 [cytoplasm] → CO2 [Golgi membrane] + phosphatidylethanolamine (1-18:0, 2-18:1) [Golgi membrane]
   Genes: PSD2

598. PS decarboxylase (1-18:1, 2-18:1), Golgi membrane (No1)
   H+ [Golgi membrane] + phosphatidyl-L-serine (1-18:1, 2-18:1) [Golgi membrane] + 0.0052083 prot_Q6CJY8 [cytoplasm] → CO2 [Golgi membrane] + phosphatidylethanolamine (1-18:1, 2-18:1) [Golgi membrane]
   Genes: PSD2

599. PS decarboxylase (1-16:0, 2-16:1), vacuolar membrane (No1)
   phosphatidyl-L-serine (1-16:0, 2-16:1) [vacuolar membrane] + H+ [vacuolar membrane] + 0.0052083 prot_Q6CJY8 [cytoplasm] → CO2 [vacuolar membrane] + phosphatidylethanolamine (1-16:0, 2-16:1) [vacuolar membrane]
   Genes: PSD2

600. PS decarboxylase (1-16:1, 2-16:1), vacuolar membrane (No1)
   H+ [vacuolar membrane] + phosphatidyl-L-serine (1-16:1, 2-16:1) [vacuolar membrane] + 0.0052083 prot_Q6CJY8 [cytoplasm] → CO2 [vacuolar membrane] + phosphatidylethanolamine (1-16:1, 2-16:1) [vacuolar membrane]
   Genes: PSD2

601. PS decarboxylase (1-18:0, 2-16:1), vacuolar membrane (No1)
   H+ [vacuolar membrane] + phosphatidyl-L-serine (1-18:0, 2-16:1) [vacuolar membrane] + 0.0052083 prot_Q6CJY8 [cytoplasm] → CO2 [vacuolar membrane] + phosphatidylethanolamine (1-18:0, 2-16:1) [vacuolar membrane]
   Genes: PSD2

602. PS decarboxylase (1-18:1, 2-16:1), vacuolar membrane (No1)
   H+ [vacuolar membrane] + phosphatidyl-L-serine (1-18:1, 2-16:1) [vacuolar membrane] + 0.0052083 prot_Q6CJY8 [cytoplasm] → CO2 [vacuolar membrane] + phosphatidylethanolamine (1-18:1, 2-16:1) [vacuolar membrane]
   Genes: PSD2

603. PS decarboxylase (1-16:0, 2-18:1), vacuolar membrane (No1)
   H+ [vacuolar membrane] + phosphatidyl-L-serine (1-16:0, 2-18:1) [vacuolar membrane] + 0.0052083 prot_Q6CJY8 [cytoplasm] → CO2 [vacuolar membrane] + phosphatidylethanolamine (1-16:0, 2-18:1) [vacuolar membrane]
   Genes: PSD2

604. PS decarboxylase (1-16:1, 2-18:1), vacuolar membrane (No1)
   H+ [vacuolar membrane] + phosphatidyl-L-serine (1-16:1, 2-18:1) [vacuolar membrane] + 0.0052083 prot_Q6CJY8 [cytoplasm] → CO2 [vacuolar membrane] + phosphatidylethanolamine (1-16:1, 2-18:1) [vacuolar membrane]
   Genes: PSD2

605. PS decarboxylase (1-18:0, 2-18:1), vacuolar membrane (No1)
   H+ [vacuolar membrane] + phosphatidyl-L-serine (1-18:0, 2-18:1) [vacuolar membrane] + 0.0052083 prot_Q6CJY8 [cytoplasm] → CO2 [vacuolar membrane] + phosphatidylethanolamine (1-18:0, 2-18:1) [vacuolar membrane]
   Genes: PSD2

606. PS decarboxylase (1-18:1, 2-18:1), vacuolar membrane (No1)
   H+ [vacuolar membrane] + phosphatidyl-L-serine (1-18:1, 2-18:1) [vacuolar membrane] + 0.0052083 prot_Q6CJY8 [cytoplasm] → CO2 [vacuolar membrane] + phosphatidylethanolamine (1-18:1, 2-18:1) [vacuolar membrane]
   Genes: PSD2

607. PC phospholipase D (1-16:0, 2-16:1), cell envelope (No1)
   phosphatidylcholine (1-16:0, 2-16:1) [cell envelope] + H2O [cell envelope] + 0.00029869 prot_Q6CJ54 [cytoplasm] → choline [cell envelope] + H+ [cell envelope] + phosphatidate (1-16:0, 2-16:1) [cell envelope]
   Genes: SPO14

608. PC phospholipase D (1-16:1, 2-16:1), cell envelope (No1)
   H2O [cell envelope] + phosphatidylcholine (1-16:1, 2-16:1) [cell envelope] + 0.00029869 prot_Q6CJ54 [cytoplasm] → choline [cell envelope] + H+ [cell envelope] + phosphatidate (1-16:1, 2-16:1) [cell envelope]
   Genes: SPO14

609. PC phospholipase D (1-18:0, 2-16:1), cell envelope (No1)
   H2O [cell envelope] + phosphatidylcholine (1-18:0, 2-16:1) [cell envelope] + 0.00029869 prot_Q6CJ54 [cytoplasm] → choline [cell envelope] + H+ [cell envelope] + phosphatidate (1-18:0, 2-16:1) [cell envelope]
   Genes: SPO14

610. PC phospholipase D (1-18:1, 2-16:1), cell envelope (No1)
   H2O [cell envelope] + phosphatidylcholine (1-18:1, 2-16:1) [cell envelope] + 0.00029869 prot_Q6CJ54 [cytoplasm] → choline [cell envelope] + H+ [cell envelope] + phosphatidate (1-18:1, 2-16:1) [cell envelope]
   Genes: SPO14

611. PC phospholipase D (1-16:0, 2-18:1), cell envelope (No1)
   H2O [cell envelope] + phosphatidylcholine (1-16:0, 2-18:1) [cell envelope] + 0.00029869 prot_Q6CJ54 [cytoplasm] → choline [cell envelope] + H+ [cell envelope] + phosphatidate (1-16:0, 2-18:1) [cell envelope]
   Genes: SPO14

612. PC phospholipase D (1-16:1, 2-18:1), cell envelope (No1)
   H2O [cell envelope] + phosphatidylcholine (1-16:1, 2-18:1) [cell envelope] + 0.00029869 prot_Q6CJ54 [cytoplasm] → choline [cell envelope] + H+ [cell envelope] + phosphatidate (1-16:1, 2-18:1) [cell envelope]
   Genes: SPO14

613. PC phospholipase D (1-18:0, 2-18:1), cell envelope (No1)
   H2O [cell envelope] + phosphatidylcholine (1-18:0, 2-18:1) [cell envelope] + 0.00029869 prot_Q6CJ54 [cytoplasm] → choline [cell envelope] + H+ [cell envelope] + phosphatidate (1-18:0, 2-18:1) [cell envelope]
   Genes: SPO14

614. PC phospholipase D (1-18:1, 2-18:1), cell envelope (No1)
   H2O [cell envelope] + phosphatidylcholine (1-18:1, 2-18:1) [cell envelope] + 0.00029869 prot_Q6CJ54 [cytoplasm] → choline [cell envelope] + H+ [cell envelope] + phosphatidate (1-18:1, 2-18:1) [cell envelope]
   Genes: SPO14

Subsystem: Biosynthesis of secondary metabolites